Nucleocytoplasmic transport - Apostichopus japonicus (Japanese sea cucumber)
KEGG pathway ajj03013
Organism: Apostichopus japonicus (Japanese sea cucumber) (Eukaryotes > Animals > other Deuterostomes > Echinoderms)
Genes are placed on KEGG's reference pathway by orthology. The organism may not use every step.
Only part of this genome's gene assignments is listed here.
Class: Genetic Information Processing > Translation

The exchange of molecules between the nucleus and cytoplasm is mediated through nuclear pore complexes (NPCs) embedded in the nuclear envelope. The NPC is composed of highly conserved, distinct structural modules: the inner pore ring, the cytoplasmic and nuclear rings as well as the cytoplasmic filaments and the nuclear basket. Nuclear transport receptors (e.g. importins and exportins) mediate translocation of cargos through the NPC. Cargo proteins harbouring a nuclear export signal (NES) bind to exportins and Ran-GTP to form an export complex in the nucleoplasm. Nuclear export of bulk mRNA is provided by the non-karyopherin transport proteins TAP-p15 in a Ran-GTP-independent manner. Several EJC factors are known to function in mRNA export.

Genes:
- 139984114: elongation factor 1-alpha-like [K03231]
- 139954646: 60S ribosomal export protein NMD3 [K07562]
- 139980553: GTP-binding nuclear protein Ran-like [K07936]
- 139973052: nucleoprotein TPR [K09291]
- 139960356: ubiquitin-conjugating enzyme E2 I [K10577]
- 139980273: small ubiquitin-related modifier 3-like [K12160]
- 139964209: spliceosome RNA helicase DDX39B [K12812; EC 5.6.2.7]
- 139978508: RNA-binding protein 8A [K12876]
- 139962409: protein mago nashi [K12877]
- 139980197: THO complex subunit 2 [K12879]
- 139967605: THO complex subunit 3 [K12880]
- 139959594: THO complex subunit 4 [K12881]
- 139978746: nuclear cap-binding protein subunit 1 [K12882]
- 139971260: eukaryotic initiation factor 4A-III [K13025; EC 5.6.2.7]
- 139970482: pinin [K13114]
- 139978164: snurportin-1 [K13151]
- 139981367: THO complex subunit 5 [K13174]
- 139980675: THO complex subunit 6 [K13175]
- 139961149: THO complex subunit 7 [K13176]
- 139961709: protein transport protein SEC13 [K14004]
- 139971498: nuclear RNA export factor [K14284]
- 139979566: NTF2-related export protein 1/2 [K14285]
- 139961155: exportin-T [K14288]
- 139971431: exportin-5 [K14289]
- 139971711: exportin-1 [K14290]
- 139978323: phosphorylated adapter RNA export protein [K14291]
- 139964571: importin subunit beta-1 [K14293]
- 139958917: partner of Y14 and mago [K14294]
- 139969625: nuclear pore complex protein Nup50 [K14295]
- 139973913: nuclear pore complex protein Nup153 [K14296]
- 139979834: nuclear pore complex protein Nup98-Nup96 [K14297]
- 139973586: mRNA export factor [K14298]
- 139965665: nucleoporin SEH1 [K14299]
- 139971491: nuclear pore complex protein Nup133 [K14300]
- 139967730: nuclear pore complex protein Nup107 [K14301]
- 139964662: nuclear pore complex protein Nup37 [K14302]
- 139982577: nuclear pore complex protein Nup160 [K14303]
- 139960217: nuclear pore complex protein Nup85 [K14304]
- 139962931: nuclear pore complex protein Nup43 [K14305]
- 139982452: nuclear pore complex protein Nup62 [K14306]
- 139979492: nucleoporin p58/p45 [K14307]
- 139979395: nuclear pore complex protein Nup54 [K14308]
- 139965362: nuclear pore complex protein Nup93 [K14309]
- 139971449: nuclear pore complex protein Nup205 [K14310]
- 139963376: nuclear pore complex protein Nup188 [K14311]
- 139973145: nuclear pore complex protein Nup155 [K14312]
- 139983687: nuclear pore complex protein Nup53 [K14313]
- 139966776: nuclear pore complex protein Nup210 [K14314]
- 139977518: nucleoporin NDC1 [K14315]
- 139980791: nuclear pore complex protein Nup88 [K14318]
- 139959514: Ran GTPase-activating protein 1 [K14319]
- 139958881: aladin [K14320]
- 139984352: nucleoporin-like protein 2 [K14321]
- 139962991: histone deacetylase complex subunit SAP18 [K14324]
- 139959420: RNA-binding protein with serine-rich domain 1 [K14325]
- 139979155: regulator of nonsense transcripts 1-like [K14326; EC 5.6.2.5, 5.6.2.3]
- 139961541: regulator of nonsense transcripts 2 [K14327]
- 139975395: regulator of nonsense transcripts 3 [K14328]
- 139962940: importin subunit alpha-6/7 [K15042]
- 139963037: importin subunit alpha-1/8 [K15043]
- 139965347: transportin-3 [K15436]
- 139973914: exportin-2 (importin alpha re-exporter) [K18423]
- 139967834: exportin-7 [K18460]
- 139975535: ATP-dependent RNA helicase DDX19A-like [K18655; EC 5.6.2.7]
- 139980503: nucleoporin GLE1 [K18723]
- 139981094: transportin-1 [K18752]
- 139965357: importin-4 [K20221]
- 139975433: importin-5 [K20222]
- 139969817: importin-7 [K20223]
- 139960978: importin-9 [K20224]
- 139980320: transmembrane protein 33 [K20724]
- 139975203: importin subunit alpha-4/3 [K23583]
- 139978463: importin-11 [K25201]
- 139962400: exportin-4 [K25203]
- 139960495: exportin-6 [K25204]
